Pathway: Tetracycline biosynthesis - Actinoplanes oblitus
KEGG pathway aou00253
Organism: Actinoplanes oblitus (Prokaryotes > Bacteria > Actinomycetota > Actinoplanes)
Projected from a reference pathway through KEGG orthologs, so not all of it need apply to this organism.
Only part of this genome's gene assignments is listed here.
Class: Metabolism > Metabolism of terpenoids and polyketides

## Reactions
- Tetracycline => Chlortetracycline. Tetracycline + FADH2 + Cl- + Oxygen + H+ <=> Chlortetracycline + FAD + 2 H2O (R11478, EC 1.14.19.49). Catalysed by tetracycline 7-halogenase / FADH2 O2-dependent halogenase: ACTOB_004306, ACTOB_005290.

## Other genes on the map
- ACTOB_004311: flavin reductase family protein [K21297; EC 1.5.1.36]
